AMP biosynthesis via salvage pathway in Petropleomorpha daqingensis

Class: Purine metabolism. Proteins placed by automatic annotation (unreviewed entries).

Sub-pathway: AMP from ADP
Step 1 of 1: adenylate kinase (EC 2.7.4.3). Genes: adk (GGQ55_001065, A0A853CBR7), adk (GGQ55_003541, A0A853CMP3)
  AMP + ATP = 2 ADP [RHEA:12973]

Sub-pathway: AMP from adenine
Step 1 of 1: adenine phosphoribosyltransferase (EC 2.4.2.7). Genes: apt (GGQ55_004130, A0A853CMX4)
  AMP + diphosphate = 5-phospho-alpha-D-ribose 1-diphosphate + adenine [RHEA:16609]
